Organism: Solanum tuberosum
Source: PotatoCyc table of 20230103 (computationally predicted pathway/genome database)

Reaction steps:
1. 2 superoxide + 2 H+ => hydrogen peroxide + dioxygen (EC 1.15.1.1; location: periplasm (sensu Gram-negative Bacteria), cytosol)
   enzyme: superoxide dismutase, encoded by Soltu.DM.01G022650, Soltu.DM.01G041250, Soltu.DM.01G041260, Soltu.DM.01G041270, Soltu.DM.01G041280, Soltu.DM.02G001300, Soltu.DM.03G010200, Soltu.DM.03G013800, Soltu.DM.06G011380, Soltu.DM.06G012170, Soltu.DM.06G012180, Soltu.DM.06G013120, Soltu.DM.11G020830
2. 2 hydrogen peroxide => 2 H2O + dioxygen (EC 1.11.1.6, 1.11.1.21; location: periplasm (sensu Gram-negative Bacteria), cytosol)
   enzyme: catalase, encoded by Soltu.DM.02G022700, Soltu.DM.04G037660, Soltu.DM.12G004810
3. hydrogen peroxide + Fe2+ => hydroxyl radical + OH- + Fe3+ (spontaneous)
   follows step 1
4. 2 glutathione + hydrogen peroxide => glutathione disulfide + 2 H2O (EC 1.11.1.9)
   enzyme: glutathione peroxidase, encoded by Soltu.DM.06G034810, Soltu.DM.12G008100
   follows step 1

Genes (18): Soltu.DM.01G022650, Soltu.DM.01G041250, Soltu.DM.01G041260, Soltu.DM.01G041270, Soltu.DM.01G041280, Soltu.DM.02G001300, Soltu.DM.03G010200, Soltu.DM.03G013800, Soltu.DM.06G011380, Soltu.DM.06G012170, Soltu.DM.06G012180, Soltu.DM.06G013120, Soltu.DM.11G020830, Soltu.DM.02G022700, Soltu.DM.04G037660, Soltu.DM.12G004810, Soltu.DM.06G034810, Soltu.DM.12G008100

Pathway name: reactive oxygen species degradation

Identifier: DETOX1-PWY-1
Synonyms: removal of superoxide radicals
Pathway class: Reactive Oxygen Species Degradation
Sub-pathways: superoxide radicals degradation
Evidence in the reference record: computational
